Tyrosine metabolism in Candida albicans (strain SC5314 / ATCC MYA-2876)
Subsystem of Path2Models BMID000000142047, a genome-scale metabolic model of Candida albicans (strain SC5314 / ATCC MYA-2876). It holds 26 reactions and 32 genes.
The model assigns no subsystems; reactions are grouped by the KEGG pathway of their KEGG reaction, so a group may be only a fragment of its pathway. Arrows are two-way because the pipeline did not curate directions.

1. 4-Hydroxyphenylpyruvate:oxygen oxidoreductase (hydroxylating,decarboxylating), EC 1.13.11.27
   CO(2) + homogentisate <=> 3-(4-hydroxyphenyl)pyruvate + dioxygen  (intracellular)
   Genes: CaO19_12954 or CaO19_5499
   KEGG R02521

2. L-tyrosine:2-oxoglutarate aminotransferase, EC 2.6.1.1, 2.6.1.5, 2.6.1.57, 2.6.1.9
   2-oxoglutarate + L-tyrosine zwitterion <=> 3-(4-hydroxyphenyl)pyruvate + L-glutamate  (intracellular)
   Genes: CaO19_2098 or CaO19_9645 or CaO19_11037 or CaO19_12139 or CaO19_13666 or CaO19_3554 or CaO19_4669 or CaO19_6287 or CaO19_11653 or CaO19_4177 or CaO19_1237 or CaO19_8822
   KEGG R00734

3. L-tyrosine:pyruvate aminotransferase, EC 2.6.1.58
   pyruvate + L-tyrosine zwitterion <=> 3-(4-hydroxyphenyl)pyruvate + L-alanine zwitterion  (intracellular)
   Genes: CaO19_1237 or CaO19_8822 or CaO19_11037 or CaO19_11653 or CaO19_12139 or CaO19_13666 or CaO19_2098 or CaO19_3554 or CaO19_4177 or CaO19_4669 or CaO19_6287 or CaO19_9645
   KEGG R09254

4. L-Tyrosine:oxygen oxidoreductase (deaminating), EC 1.4.3.2
   H(+) + H2O + dioxygen + L-tyrosine zwitterion <=> H(+) + NH4(+) + 3-(4-hydroxyphenyl)pyruvate + hydrogen peroxide  (intracellular)
   Genes: CaO19_11037 or CaO19_11653 or CaO19_12139 or CaO19_1237 or CaO19_13666 or CaO19_2098 or CaO19_3554 or CaO19_4177 or CaO19_4669 or CaO19_6287 or CaO19_8822 or CaO19_9645
   KEGG R00729

5. Tyramine:oxygen oxidoreductase(deaminating)(flavin-containing), EC 1.4.3.21, 1.4.3.22, 1.4.3.4, 1.4.3.6, 1.4.9.2
   H2O + dioxygen + tyramine <=> NH4(+) + hydrogen peroxide + (4-hydroxyphenyl)acetaldehyde  (intracellular)
   Genes: CaO19_10662 or CaO19_13206 or CaO19_3152 or CaO19_5784
   KEGG R02382

6. 4-Hydroxyphenylacetaldehyde:NAD+ oxidoreductase, EC 1.2.1.29, 1.2.1.5, 1.2.1.53
   H2O + (4-hydroxyphenyl)acetaldehyde + NAD(+) <=> 2 H(+) + NADH(2-) + 4-hydroxyphenylacetate  (intracellular)
   Genes: CaO19_13683 or CaO19_6306
   KEGG R02695

7. 4-Hydroxyphenylacetaldehyde:NADP+ oxidoreductase, EC 1.2.1.5
   H2O + (4-hydroxyphenyl)acetaldehyde + NADP(+) <=> H(+) + H(+) + 4-hydroxyphenylacetate + NADPH  (intracellular)
   Genes: CaO19_13683 or CaO19_6306
   KEGG R02697

8. Succinate-semialdehyde:NAD+ oxidoreductase, EC 1.2.1.16, 1.2.1.24
   2 H(+) + NADH(2-) + succinate(2-) <=> 4-oxobutanoate + H2O + NAD(+)  (intracellular)
   Genes: CaO19_345 or CaO19_7978
   KEGG R00713

9. 3-Methoxy-4-hydroxyphenylglycolaldehyde:NAD+ oxidoreductase, EC 1.2.1.3, 1.2.1.5
   2 H(+) + NADH(2-) + vanillylmandelate <=> 3-methoxy-4-hydroxyphenylglycolaldehyde + H2O + NAD(+)  (intracellular)
   Genes: CaO19_13683 or CaO19_6306
   KEGG R04891

10. 3-Methoxy-4-hydroxyphenylglycolaldehyde:NADP+ oxidoreductase, EC 1.2.1.5
   H(+) + H(+) + vanillylmandelate + NADPH <=> 3-methoxy-4-hydroxyphenylglycolaldehyde + H2O + NADP(+)  (intracellular)
   Genes: CaO19_13683 or CaO19_6306
   KEGG R04892

11. Succinate-semialdehyde:NADP+ oxidoreductase, EC 1.2.1.16, 1.2.1.79
   2 H(+) + succinate(2-) + NADPH <=> 4-oxobutanoate + H2O + NADP(+)  (intracellular)
   Genes: CaO19_345 or CaO19_7978
   KEGG R00714

12. 3,4-Dihydroxymandelaldehyde:NADP+ oxidoreductase, EC 1.2.1.5
   H(+) + H(+) + 3,4-dihydroxymandelate + NADPH <=> 3,4-dihydroxymandelaldehyde + H2O + NADP(+)  (intracellular)
   Genes: CaO19_13683 or CaO19_6306
   KEGG R04883

13. 3,4-Dihydroxymandelaldehyde:NAD+ oxidoreductase, EC 1.2.1.3, 1.2.1.5
   H(+) + H(+) + NADH(2-) + 3,4-dihydroxymandelate <=> 3,4-dihydroxymandelaldehyde + H2O + NAD(+)  (intracellular)
   Genes: CaO19_13683 or CaO19_6306
   KEGG R04882

14. 3,4-dihydroxyphenylethyleneglycol:NAD+ oxidoreductase, EC 1.1.1.1
   3,4-dihydroxyphenylethyleneglycol + NAD(+) <=> H(+) + NADH(2-) + 3,4-dihydroxymandelaldehyde  (intracellular)
   Genes: CaO19_10139 or CaO19_11480 or CaO19_11980 or CaO19_12579 or CaO19_2608 or CaO19_3997 or CaO19_5113 or CaO19_7600
   KEGG R04880

15. 3,4-Dihydroxyphenylacetaldehyde:NAD+ oxidoreductase, EC 1.2.1.29, 1.2.1.3, 1.2.1.5
   2 H(+) + NADH(2-) + (3,4-dihydroxyphenyl)acetate <=> 3,4-dihydroxyphenylacetaldehyde + H2O + NAD(+)  (intracellular)
   Genes: CaO19_13683 or CaO19_6306
   KEGG R03300

16. 3,4-Dihydroxyphenylacetaldehyde:NADP+ oxidoreductase, EC 1.2.1.5
   H(+) + H(+) + NADPH + (3,4-dihydroxyphenyl)acetate <=> 3,4-dihydroxyphenylacetaldehyde + H2O + NADP(+)  (intracellular)
   Genes: CaO19_13683 or CaO19_6306
   KEGG R03302

17. 4-(2-Aminoethyl)-1,2-benzenediol:oxygen oxidoreductase(deaminating)(flavin-containing), EC 1.4.3.21, 1.4.3.4, 1.4.3.6, 1.4.9.2
   H2O + dopamine + dioxygen <=> 3,4-dihydroxyphenylacetaldehyde + NH4(+) + hydrogen peroxide  (intracellular)
   Genes: CaO19_10662 or CaO19_13206 or CaO19_3152 or CaO19_5784
   KEGG R04300

18. 3-Methoxy-4-hydroxyphenylacetaldehyde:NADP+ oxidoreductase, EC 1.2.1.5
   H2O + (4-hydroxy-3-methoxyphenyl)acetaldehyde + NADP(+) <=> H(+) + H(+) + homovanillate + NADPH  (intracellular)
   Genes: CaO19_13683 or CaO19_6306
   KEGG R04889

19. S-Adenosyl-L-methionine:catechol O-methyltransferase, EC 2.1.1.6
   H(+) + S-adenosyl-L-homocysteine + homovanillate <=> S-adenosyl-L-methionine + (3,4-dihydroxyphenyl)acetate  (intracellular)
   Genes: CaO19_7140
   KEGG R03304

20. S-Adenosyl-L-methionine:catechol O-methyltransferase, EC 2.1.1.6
   2 H(+) + S-adenosyl-L-homocysteine + L-Normetanephrine <=> H(+) + S-adenosyl-L-methionine + noradrenaline  (intracellular)
   Genes: CaO19_7140
   KEGG R02534

21. S-Adenosyl-L-methionine:catechol O-methyltransferase, EC 2.1.1.6
   2 H(+) + S-adenosyl-L-homocysteine + Metanephrine <=> H(+) + S-adenosyl-L-methionine + R-adrenaline  (intracellular)
   Genes: CaO19_7140
   KEGG R02920

22. S-Adenosyl-L-methionine:catechol O-methyltransferase, EC 2.1.1.6
   2 H(+) + S-adenosyl-L-homocysteine + vanillylmandelate <=> H(+) + S-adenosyl-L-methionine + 3,4-dihydroxymandelate  (intracellular)
   Genes: CaO19_7140
   KEGG R04887

23. S-Adenosyl-L-methionine:catechol O-methyltransferase, EC 2.1.1.6
   H(+) + S-adenosyl-L-homocysteine + 3-methoxy-4-hydroxyphenylglycol <=> S-adenosyl-L-methionine + 3,4-dihydroxyphenylethyleneglycol  (intracellular)
   Genes: CaO19_7140
   KEGG R04881

24. S-Adenosyl-L-methionine:catechol O-methyltransferase, EC 2.1.1.6
   H(+) + S-adenosyl-L-homocysteine + 3-methoxytyramine <=> S-adenosyl-L-methionine + dopamine  (intracellular)
   Genes: CaO19_7140
   KEGG R04301

25. R03943, EC 2.1.1.-
   H(+) + S-adenosyl-L-homocysteine + Hordenine <=> S-adenosyl-L-methionine + N-methyltyraminium  (intracellular)
   Genes: CaO19_76
   KEGG R03943

26. 3-Methoxy-4-hydroxyphenylacetaldehyde:NAD+ oxidoreductase, EC 1.2.1.5
   H2O + (4-hydroxy-3-methoxyphenyl)acetaldehyde + NAD(+) <=> H(+) + H(+) + NADH(2-) + homovanillate  (intracellular)
   Genes: CaO19_13683 or CaO19_6306
   KEGG R04888